Organism: Amphibalanus amphitrite. Proteins placed by automatic annotation (unreviewed entries).

Sub-pathway: protoheme from protoporphyrin-IX
Step 1 of 1: protoporphyrin ferrochelatase (EC 4.98.1.1). Genes: FeCh_1 (FJT64_011772, A0A6A4V8J2), FeCh_0 (FJT64_009754, A0A6A4VSG2)
  heme b + 2 H(+) = protoporphyrin IX + Fe(2+) [RHEA:22584]

Pathway: protoheme biosynthesis (porphyrin-containing compound metabolism) in Amphibalanus amphitrite.
